Organism: Pedobacter yonginensis. Proteins placed by automatic annotation (unreviewed entries).

Member: glucuronate isomerase (EC 5.3.1.12). Genes: uxaC (DHW03_08950, A0A317ERC6)
  D-glucuronate = D-fructuronate [RHEA:13049]
  aldehydo-D-galacturonate = keto-D-tagaturonate [RHEA:27702]
Member: mannonate dehydratase (EC 4.2.1.8). Genes: uxuA (DHW03_04980, A0A317EQL5)
  D-mannonate = 2-dehydro-3-deoxy-D-gluconate + H2O [RHEA:20097]

Pathway: pentose and glucuronate interconversion (carbohydrate metabolism) in Pedobacter yonginensis.
